UDP-N-acetyl-alpha-D-glucosamine biosynthesis in Maritimibacter fusiformis

Class: Nucleotide-sugar biosynthesis. Proteins placed by automatic annotation (unreviewed entries).

Sub-pathway: UDP-N-acetyl-alpha-D-glucosamine from N-acetyl-alpha-D-glucosamine 1-phosphate
Step 1 of 1: UDP-N-acetylglucosamine diphosphorylase (EC 2.7.7.23); glucosamine-1-phosphate N-acetyltransferase (EC 2.3.1.157). Genes: glmU (FVF75_08145, A0A5D0RM98)
  N-acetyl-alpha-D-glucosamine 1-phosphate + UTP + H(+) = UDP-N-acetyl-alpha-D-glucosamine + diphosphate [RHEA:13509]
  alpha-D-glucosamine 1-phosphate + acetyl-CoA = N-acetyl-alpha-D-glucosamine 1-phosphate + CoA + H(+) [RHEA:13725]
